One subsystem of EMBL GEMs Desulfoplanes formicivorans Pf12B, a genome-scale metabolic model of Desulfoplanes formicivorans Pf12B: 23 reactions and 24 genes.
The model file names no subsystems; reactions are grouped by the subsystem or pathway that their identifiers have in BiGG, VMH, KEGG or MetaCyc, so a group may be only a fragment of its pathway.

1. Adenylosuccinate synthase, EC 6.3.4.4
   L-Aspartate + GTP + IMP -> N6-(1,2-Dicarboxyethyl)-AMP + GDP + 2 H+ + Phosphate  (cytosol)
   Genes: WP_069858647.1

2. Adenylsuccinate lyase, EC 4.3.2.2
   N6-(1,2-Dicarboxyethyl)-AMP <-> AMP + Fumarate  (cytosol)
   Genes: WP_069858160.1

3. Adenylosuccinate lyase, EC 4.3.2.2
   (S)-2-[5-Amino-1-(5-phospho-D-ribosyl)imidazole-4-carboxamido]succinate <-> 5-Amino-1-(5-Phospho-D-ribosyl)imidazole-4-carboxamide + Fumarate  (cytosol)
   Genes: WP_069858160.1

4. Phosphoribosylaminoimidazolecarboxamide formyltransferase, EC 2.1.2.3
   10-Formyltetrahydrofolate + 5-Amino-1-(5-Phospho-D-ribosyl)imidazole-4-carboxamide <-> 5-Formamido-1-(5-phospho-D-ribosyl)imidazole-4-carboxamide + 5,6,7,8-Tetrahydrofolate  (cytosol)
   Genes: WP_069858581.1 or WP_069858638.1

5. IMP cyclohydrolase, EC 3.5.4.10
   H2O + IMP <-> 5-Formamido-1-(5-phospho-D-ribosyl)imidazole-4-carboxamide  (cytosol)
   Genes: WP_069858581.1 or WP_069858638.1

6. Phosphoribosylglycinamide formyltransferase, EC 2.1.2.2
   10-Formyltetrahydrofolate + N1-(5-Phospho-D-ribosyl)glycinamide <-> N2-Formyl-N1-(5-phospho-D-ribosyl)glycinamide + H+ + 5,6,7,8-Tetrahydrofolate  (cytosol)
   Genes: WP_069859851.1

7. Phosphoribosylformylglycinamidine synthase, EC 6.3.5.3
   ATP + N2-Formyl-N1-(5-phospho-D-ribosyl)glycinamide + L-Glutamine + H2O -> ADP + 2-(Formamido)-N1-(5-phospho-D-ribosyl)acetamidine + L-Glutamate + H+ + Phosphate  (cytosol)
   Genes: WP_083254432.1 or (WP_069857805.1 and WP_069859128.1)

8. Phosphoribosylaminoimidazole synthase, EC 6.3.3.1
   ATP + 2-(Formamido)-N1-(5-phospho-D-ribosyl)acetamidine -> ADP + 5-amino-1-(5-phospho-D-ribosyl)imidazole + 2 H+ + Phosphate  (cytosol)
   Genes: WP_069859858.1

9. Phosphoribosylaminoimidazole carboxylase, EC 6.3.4.18
   5-amino-1-(5-phospho-D-ribosyl)imidazole + ATP + Bicarbonate -> 5-phosphoribosyl-5-carboxyaminoimidazole + ADP + H+ + Phosphate  (cytosol)
   Genes: WP_069858074.1

10. Phosphoribosylaminoimidazole carboxylase (mutase rxn), EC 5.4.99.18
   5-amino-1-(5-phospho-D-ribosyl)imidazole-4-carboxylate <-> 5-phosphoribosyl-5-carboxyaminoimidazole  (cytosol)
   Genes: WP_069857521.1 or WP_069858074.1

11. Aspartate carbamoyltransferase, EC 2.1.3.2
   L-Aspartate + Carbamoyl phosphate -> N-Carbamoyl-L-aspartate + H+ + Phosphate  (cytosol)
   Genes: WP_069858195.1

12. Dihydroorotase, EC 3.5.2.3
   (S)-Dihydroorotate + H2O <-> N-Carbamoyl-L-aspartate + H+  (cytosol)
   Genes: WP_069858193.1

13. CTP synthase (glutamine), EC 6.3.4.2
   ATP + L-Glutamine + H2O + UTP -> ADP + CTP + L-Glutamate + 2 H+ + Phosphate  (cytosol)
   Genes: WP_069859126.1

14. IMP dehydrogenase, EC 1.1.1.205
   H2O + IMP + Nicotinamide adenine dinucleotide -> H+ + Nicotinamide adenine dinucleotide - reduced + Xanthosine 5'-phosphate  (cytosol)
   Genes: WP_069859944.1

15. GMP synthase, EC 6.3.5.2
   ATP + Ammonium + Xanthosine 5'-phosphate -> AMP + GMP + 2 H+ + Diphosphate  (cytosol)
   Genes: WP_069858520.1 or WP_069859945.1

16. Guanylate kinase  GMPdATP, EC 2.7.4.8
   DATP + GMP <-> DADP + GDP  (cytosol)
   Genes: WP_069857010.1

17. GMP synthase, EC 6.3.5.2
   ATP + L-Glutamine + H2O + Xanthosine 5'-phosphate -> AMP + L-Glutamate + GMP + 2 H+ + Diphosphate  (cytosol)
   Genes: WP_069858520.1 or WP_069859945.1

18. Orotidine-5'-phosphate decarboxylase, EC 4.1.1.23
   H+ + Orotidine 5'-phosphate -> CO2 + UMP  (cytosol)
   Genes: WP_069857011.1

19. Orotate phosphoribosyltransferase, EC 2.4.2.10
   Orotidine 5'-phosphate + Diphosphate <-> Orotate + 5-Phospho-alpha-D-ribose 1-diphosphate  (cytosol)
   Genes: WP_083254557.1

20. Glutamine phosphoribosyldiphosphate amidotransferase, EC 2.4.2.14
   L-Glutamine + H2O + 5-Phospho-alpha-D-ribose 1-diphosphate -> L-Glutamate + Diphosphate + 5-Phospho-beta-D-ribosylamine  (cytosol)
   Genes: WP_069858386.1

21. Phosphoribosylglycinamide synthase, EC 6.3.4.13
   ATP + Glycine + 5-Phospho-beta-D-ribosylamine <-> ADP + N1-(5-Phospho-D-ribosyl)glycinamide + H+ + Phosphate  (cytosol)
   Genes: WP_069857522.1

22. GAR transformylase-T, EC 2.1.2.-
   ATP + Formate + N1-(5-Phospho-D-ribosyl)glycinamide -> ADP + N2-Formyl-N1-(5-phospho-D-ribosyl)glycinamide + H+ + Phosphate  (cytosol)
   Genes: WP_069859911.1

23. Phosphoribosylaminoimidazolesuccinocarboxamide synthase, EC 6.3.2.6
   5-amino-1-(5-phospho-D-ribosyl)imidazole-4-carboxylate + L-Aspartate + ATP -> (S)-2-[5-Amino-1-(5-phospho-D-ribosyl)imidazole-4-carboxamido]succinate + ADP + H+ + Phosphate  (cytosol)
   Genes: WP_069856993.1

Genes: WP_069858160.1, WP_069858647.1, WP_069858581.1, WP_069858638.1, WP_069858074.1, WP_069857521.1, WP_069858195.1, WP_069859126.1, WP_069858193.1, WP_069859851.1, WP_069859911.1, WP_069857010.1, WP_069858386.1, WP_069858520.1, WP_069859945.1, WP_069859944.1, WP_069857011.1, WP_083254557.1, WP_069857522.1, WP_069859858.1, WP_069856993.1, WP_083254432.1, WP_069857805.1, WP_069859128.1

Subsystem: Purine and Pyrimidine Biosynthesis